Phosphatidylinositol signaling pathway in Papilio xuthus

Class: Signal transduction. Proteins placed by automatic annotation (unreviewed entries).

Other members. Genes: RR46_07149 (A0A194Q5C5)
